A KEGG organism pathway
Organism: Tepidimonas taiwanensis (Prokaryotes > Bacteria > Betaproteobacteria > Tepidimonas)
Derived from the reference map by orthology, which does not show that the pathway is active here.

Reactions
- 4-Aminobutanoate <=> Succinate semialdehyde. 4-Aminobutanoate + 2-Oxoglutarate <=> Succinate semialdehyde + L-Glutamate (R01648, EC 2.6.1.19). Catalysed by 5-aminovalerate/4-aminobutyrate aminotransferase: gabT (LCC91_02855).
- Succinate semialdehyde => Succinate. Succinate semialdehyde + NAD+ + H2O <=> Succinate + NADH + H+ (R00713, EC 1.2.1.16). Catalysed by succinate-semialdehyde dehydrogenase / glutarate-semialdehyde dehydrogenase: LCC91_02800.
- Succinate semialdehyde => Succinate. Succinate semialdehyde + NADP+ + H2O <=> Succinate + NADPH + H+ (R00714, EC 1.2.1.16, 1.2.1.79). Catalysed by succinate-semialdehyde dehydrogenase / glutarate-semialdehyde dehydrogenase: LCC91_02800.
- L-Glutamate <=> Ammonia + 2-Oxoglutarate. L-Glutamate + NAD+ + H2O <=> 2-Oxoglutarate + Ammonia + NADH + H+ (R00243, EC 1.4.1.3). Catalysed by glutamate dehydrogenase (NAD(P)+): LCC91_06425.
- L-Glutamate <=> Ammonia + 2-Oxoglutarate. L-Glutamate + NADP+ + H2O <=> 2-Oxoglutarate + Ammonia + NADPH + H+ (R00248, EC 1.4.1.13, 1.4.1.3). Catalysed by glutamate dehydrogenase (NAD(P)+): LCC91_06425; glutamate synthase (NADPH) large chain: LCC91_10175; glutamate synthase (NADPH) small chain: LCC91_10170.
- L-Glutamine + 2-Oxoglutarate => L-Glutamate. 2 L-Glutamate + NADP+ <=> L-Glutamine + 2-Oxoglutarate + NADPH + H+ (R00114, EC 1.4.1.13). Catalysed by glutamate synthase (NADPH) large chain: LCC91_10175; glutamate synthase (NADPH) small chain: LCC91_10170.
- L-Glutamate => L-Glutamine. ATP + L-Glutamate + Ammonia <=> ADP + Orthophosphate + L-Glutamine (R00253, EC 6.3.1.2). Catalysed by glutamine synthetase: LCC91_12185, LCC91_13705, glnA (LCC91_07510).
- L-Glutamine => Ammonia + L-Glutamate. L-Glutamine + H2O <=> L-Glutamate + Ammonia (R00256, EC 6.3.5.5). Catalysed by carbamoyl-phosphate synthase large subunit: carB (LCC91_05780); carbamoyl-phosphate synthase small subunit: carA (LCC91_05785).
- L-Glutamine => Carbamoyl phosphate. 2 ATP + L-Glutamine + HCO3- + H2O <=> 2 ADP + Orthophosphate + L-Glutamate + Carbamoyl phosphate (R00575, EC 6.3.5.5). Catalysed by carbamoyl-phosphate synthase large subunit: carB; carbamoyl-phosphate synthase small subunit: carA.
- L-Glutamine => D-Glucosamine 6-phosphate. L-Glutamine + D-Fructose 6-phosphate <=> L-Glutamate + D-Glucosamine 6-phosphate (R00768, EC 2.6.1.16). Catalysed by glutamine---fructose-6-phosphate transaminase (isomerizing): glmS (LCC91_00465).
- L-Glutamine => 5-Phosphoribosylamine. 5-Phosphoribosylamine + Diphosphate + L-Glutamate <=> L-Glutamine + 5-Phospho-alpha-D-ribose 1-diphosphate + H2O (R01072, EC 2.4.2.14). Catalysed by amidophosphoribosyltransferase: purF (LCC91_06595).
- (S)-1-Pyrroline-5-carboxylate <=> L-Glutamate. (S)-1-Pyrroline-5-carboxylate + NAD+ + 2 H2O <=> L-Glutamate + NADH + H+ (R00707, EC 1.2.1.88). Catalysed by RHH-type transcriptional regulator, proline utilization regulon repressor / proline dehydrogenase / delta 1-pyrroline-5-carboxylate dehydrogenase: putA (LCC91_00390).
- (S)-1-Pyrroline-5-carboxylate <=> L-Glutamate. (S)-1-Pyrroline-5-carboxylate + NADP+ + 2 H2O <=> L-Glutamate + NADPH + H+ (R00708, EC 1.2.1.88). Catalysed by RHH-type transcriptional regulator, proline utilization regulon repressor / proline dehydrogenase / delta 1-pyrroline-5-carboxylate dehydrogenase: putA.
- L-Alanine <=> Pyruvate. L-Alanine + 2-Oxoglutarate <=> Pyruvate + L-Glutamate (R00258, EC 2.6.1.2). Catalysed by alanine-synthesizing transaminase: LCC91_03835.
- L-Aspartate => Oxaloacetate. L-Aspartate + H2O + Oxygen <=> Oxaloacetate + Ammonia + Hydrogen peroxide (R00357, EC 1.4.3.16). Catalysed by L-aspartate oxidase: nadB (LCC91_09015).
- L-Asparagine => L-Aspartate. L-Asparagine + H2O <=> L-Aspartate + Ammonia (R00485, EC 3.5.1.1). Catalysed by L-asparaginase: LCC91_02175.
- L-Aspartate <=> L-Asparagine. ATP + L-Aspartate + L-Glutamine + H2O <=> AMP + Diphosphate + L-Asparagine + L-Glutamate (R00578, EC 6.3.5.4). Catalysed by asparagine synthase (glutamine-hydrolysing): asnB (LCC91_03290), asnB (LCC91_03335), asnB (LCC91_03380).
- L-Aspartate => N6-(1,2-Dicarboxyethyl)-AMP. GTP + IMP + L-Aspartate <=> GDP + Orthophosphate + N6-(1,2-Dicarboxyethyl)-AMP (R01135, EC 6.3.4.4). Catalysed by adenylosuccinate synthase: LCC91_04145.
- N6-(1,2-Dicarboxyethyl)-AMP => Fumarate. N6-(1,2-Dicarboxyethyl)-AMP <=> Fumarate + AMP (R01083, EC 4.3.2.2). Catalysed by adenylosuccinate lyase: purB (LCC91_00310).
- L-Aspartate => N-Carbamoyl-L-aspartate. Carbamoyl phosphate + L-Aspartate <=> Orthophosphate + N-Carbamoyl-L-aspartate (R01397, EC 2.1.3.2). Catalysed by aspartate carbamoyltransferase catalytic subunit: LCC91_09575.
- L-Aspartate => N-(L-Arginino)succinate. ATP + L-Citrulline + L-Aspartate <=> AMP + Diphosphate + N-(L-Arginino)succinate (R01954, EC 6.3.4.5). Catalysed by argininosuccinate synthase: argG (LCC91_06630).
- N-(L-Arginino)succinate => Fumarate. N-(L-Arginino)succinate <=> Fumarate + L-Arginine (R01086, EC 4.3.2.1). Catalysed by argininosuccinate lyase: argH (LCC91_07560).

The pathway described above: Alanine, aspartate and glutamate metabolism - Tepidimonas taiwanensis
KEGG pathway ttw00250
Class: Metabolism > Amino acid metabolism
